EMBL GEMs Alicyclobacillus kakegawensis NBRC 103104: 4 hydroxyphenylacetate catabolism
Organism: Alicyclobacillus kakegawensis NBRC 103104
6 reactions and 7 genes.
The model file names no subsystems; reactions are grouped by the subsystem or pathway that their identifiers have in BiGG, VMH, KEGG or MetaCyc, so a group may be only a fragment of its pathway.

reaction | equation | compartment | EC | gene rule | PMID
4HOXPACMOF: 4 hydroxyphenylacetate 3 monooxygenase FADH2 | Flavin adenine dinucleotide reduced + O2 + 4-Hydroxyphenylacetate -> Flavin adenine dinucleotide oxidized + H2O + 3-4-Dihydroxyphenylacetate | cytosol | 1.14.14.9 | WP_067935607.1 | -
DHPDO: 3 4 dihydroxyphenylacetate 2 3 dioxygenase | O2 + 3-4-Dihydroxyphenylacetate -> H+ + 2-Hydroxy-5-carboxymethylmuconate-Semialdehyde | cytosol | 1.13.11.15 | WP_067931749.1 | -
CMCMSAD: 4 carboxy 2 hydroxymuconate 6 semialdehyde dehydrogenase | H2O + Nicotinamide adenine dinucleotide + 2-Hydroxy-5-carboxymethylmuconate-Semialdehyde -> 2 H+ + Nicotinamide adenine dinucleotide - reduced + 5-Carboxymethyl-2-hydroxymuconate | cytosol | 1.2.1.60 | WP_067935380.1 | -
CMHMI: 5 carboxymethyl 2 hydroxymuconate delta isomerase | 5-Carboxymethyl-2-hydroxymuconate -> 5-Carboxy-2-oxohept-3-enedioate | cytosol | 5.3.3.10 | WP_067935396.1 | -
OPTCCL: 5 carboxy 2 oxohept 3 enedioate decarboxylation | H+ + 5-Carboxy-2-oxohept-3-enedioate -> CO2 + 2-Hydroxyhepta-2-4-dienedioate | cytosol | - | WP_067934640.1 or WP_083521208.1 | -
HPA3MO: 4 hydroxyphenylacetate 3 monooxygenase nadh | H+ + Nicotinamide adenine dinucleotide - reduced + O2 + 4-Hydroxyphenylacetate -> H2O + Nicotinamide adenine dinucleotide + 3-4-Dihydroxyphenylacetate | cytosol | 1.14.14.9 | WP_067935607.1 or (WP_067934368.1 and WP_067935607.1) | -

Genes: WP_067935607.1, WP_067935380.1, WP_067935396.1, WP_067931749.1, WP_067934368.1, WP_067934640.1, WP_083521208.1